RNA polymerase in Brooklawnia sp. SH051

Genome GCF_030297015.1 (Actinomycetota); 8 of 16 orthologous groups present.

- RpoA, DNA-directed RNA polymerase, alpha subunit/40 kD subunit (COG0202): QUE25_RS11070 (WP_286264967.1, 341 aa)
- RpoB, DNA-directed RNA polymerase, beta subunit/140 kD subunit (COG0085): QUE25_RS10865 (WP_286264876.1, 1162 aa)
- RpoC, DNA-directed RNA polymerase, beta' subunit/160 kD subunit (COG0086): QUE25_RS10870 (WP_286264878.1, 1296 aa)
- RpoD, DNA-directed RNA polymerase, sigma subunit (sigma70/sigma32) (COG0568): QUE25_RS06280 (WP_286268286.1, 838 aa), QUE25_RS13390 (WP_286265831.1, 311 aa), QUE25_RS13395 (WP_286268574.1, 466 aa)
- RpoE, DNA-directed RNA polymerase specialized sigma subunit, sigma24 family (COG1595): QUE25_RS04955 (WP_286268040.1, 499 aa), QUE25_RS07970 (WP_286263808.1, 609 aa), QUE25_RS13905 (WP_286266021.1, 203 aa)
- RpoZ, DNA-directed RNA polymerase, subunit K/omega (COG1758): QUE25_RS14520 (WP_286266252.1, 113 aa)
- FliA, DNA-directed RNA polymerase specialized sigma subunit (COG1191): QUE25_RS01275 (WP_286266815.1, 276 aa)
- RPC10, DNA-directed RNA polymerase, subunit RPC12/RpoP, contains C4-type Zn-finger (COG1996): QUE25_RS13080 (WP_286265719.1, 413 aa)
Not found in this genome: RpoE (COG3343), RpoEps (COG5503), RpoF (COG1460), RpoN (COG1508), RPB5 (COG2012), RPB7 (COG1095), RPB9 (COG1594), RPB11 (COG1761)
